Pyrimidine metabolism in Sphingobacterium phlebotomi
Subsystem of 2605433.3 (emmamglass/ProbioticsAndWomensHealth), a genome-scale metabolic model of Sphingobacterium phlebotomi. It holds 60 reactions and 62 genes.
The model file names no subsystems; reactions are grouped by the subsystem or pathway that their identifiers have in BiGG, VMH, KEGG or MetaCyc, so a group may be only a fragment of its pathway.
Identifiers like spdr:G6053_03320 are KEGG genes, often of other species, which seem to stand in for this genome's matching genes.

reaction | equation | compartment | EC | gene rule | PMID
rxn38060_c: CARBPSYN-RXN | H2O + 2 ATP + L-Glutamine + H2CO3 => 2 ADP + Phosphate + L-Glutamate + 2 H+ + Carbamoylphosphate | cytosol | 6.3.5.5 | spdr:G6053_03320 or haxi:HAALTHF_04080n or spsc:E2P86_03830 | -
rxn35448_c: ASPCARBTRANS-RXN | L-Aspartate + Carbamoylphosphate => N-Carbamoyl-L-aspartate + Phosphate + H+ | cytosol | 2.1.3.2 | spsc:E2P86_04765 | -
rxn35449_c: Dihydroorotase | H+ + N-Carbamoyl-L-aspartate <=> S-Dihydroorotate + H2O | cytosol | 3.5.2.3 | spsc:E2P86_07525 or spsc:E2P86_10785 | -
rxn31423_c: (S)-dihydroorotate:quinone oxidoreductase | S-Dihydroorotate + Chinone <=> Orotate + Quinol | cytosol | 1.3.5.2 | stha:NCTC11429_04058 | -
rxn38243_c: OPRT | Orotidylic acid + PPi + H+ <=> Orotate + PRPP | cytosol | 2.4.2.10 | spsc:E2P86_04290 | -
rxn29942_c: UMP diphosphorylase | Uracil + PRPP => PPi + H+ + UMP | cytosol | 2.4.2.9 | spsc:E2P86_04760 or spsc:E2P86_14855 or smiz:4412673_00887 | -
rxn31059_c: Rxnqt-4150 | H2O + UMP => Uridine + Phosphate | cytosol | 3.1.3.5 | bih:BIP78_1623 or sphe:GFH32_00080 or sht:KO02_10790 or ssm:Spirs_1043 or fpla:A4U99_16375 or sphz:E3D81_09740 or spsc:E2P86_09845 | -
rxn33463_c: Cytidine Deaminase | H2O + H+ + Cytidine <=> NH3 + Uridine | cytosol | 3.5.4.5 | dau:Daud_2046 | -
rxn00715_c: ITP:uridine 5'-phosphotransferase | ITP + Uridine <=> H+ + IDP + UMP | cytosol | 2.7.1.48 | spsc:E2P86_06130 | -
rxn00707_c: ITP:cytidine 5'-phosphotransferase | ITP + Cytidine <=> CMP + H+ + IDP | cytosol | 2.7.1.48 | spsc:E2P86_06130 | -
rxn32095_c: Ump Kinase | ATP + H+ + UMP <=> ADP + UDP | cytosol | 2.7.4.14, 2.7.4.22, 2.7.4.4 | spsc:E2P86_02525 or spsc:E2P86_09985 | -
rxn01679_c: dUTP:uridine 5'-phosphotransferase | Uridine + dUTP <=> H+ + UMP + dUDP | cytosol | 2.7.1.48 | spsc:E2P86_06130 | -
rxn01370_c: dGTP:uridine 5'-phosphotransferase | dGTP + Uridine <=> H+ + UMP + dGDP | cytosol | 2.7.1.48 | spsc:E2P86_06130 | -
rxn38833_c: GTP:uridine 5'-phosphotransferase | GTP + Uridine <=> GDP + H+ + UMP | cytosol | 2.7.1.48 | spsc:E2P86_06130 | -
rxn00712_c: UTP:uridine 5'-phosphotransferase | UTP + Uridine <=> UDP + H+ + UMP | cytosol | 2.7.1.48 | spsc:E2P86_06130 | -
rxn01674_c: dCTP:uridine 5'-phosphotransferase | Uridine + dCTP <=> H+ + UMP + dCDP | cytosol | 2.7.1.48 | spsc:E2P86_06130 | -
rxn01516_c: dTTP:uridine 5'-phosphotransferase | Uridine + TTP <=> H+ + UMP + dTDP | cytosol | 2.7.1.48 | spsc:E2P86_06130 | -
rxn38831_c: ATP:uridine 5'-phosphotransferase | ATP + Uridine <=> ADP + H+ + UMP | cytosol | 2.7.1.48 | spsc:E2P86_06130 or tlt:OCC_10494 | -
rxn01129_c: dATP:uridine 5'-phosphotransferase | dATP + Uridine <=> H+ + UMP + dADP | cytosol | 2.7.1.48 | spsc:E2P86_06130 | -
rxn01128_c: dATP:cytidine 5'-phosphotransferase | dATP + Cytidine <=> CMP + H+ + dADP | cytosol | 2.7.1.48 | spsc:E2P86_06130 | -
rxn01515_c: dTTP:cytidine 5'-phosphotransferase | TTP + Cytidine <=> dTDP + CMP + H+ | cytosol | 2.7.1.48 | spsc:E2P86_06130 | -
rxn32898_c: Dtdp Phosphotransferase | ATP + dTDP <=> ADP + TTP | cytosol | 2.7.4.6 | spsc:E2P86_01340 | -
rxn01513_c: ATP:dTMP phosphotransferase | ATP + H+ + dTMP <=> ADP + dTDP | cytosol | 2.7.4.12, 2.7.4.13, 2.7.4.9 | - | -
rxn30430_c: 2'-Deoxycytidine diphosphate:oxidized-thioredoxin 2'-oxidoreductase | CDP + trdrd <=> dCDP + H2O + trdox | cytosol | 1.17.4.1 | sphe:GFH32_14900 or spsc:E2P86_01545 or faa:HMPREF0389_01621 or pzi:CWO85_01355 | -
rxn01705_c: dCTP:cytidine 5'-phosphotransferase | dCTP + Cytidine <=> CMP + H+ + dCDP | cytosol | 2.7.1.48 | spsc:E2P86_06130 | -
rxn32308_c: Dcdp Phosphotransferase | ATP + dCDP <=> ADP + dCTP | cytosol | 2.7.4.6 | spsc:E2P86_01340 | -
rxn32567_c: Dctp Deaminase | H2O + H+ + dCTP <=> NH3 + dUTP | cytosol | 3.5.4.13 | sdj:NCTC13534_05337 | -
rxn32257_c: Dutp Pyrophosphatase | dUTP + H2O => dUMP + PPi + 2 H+ | cytosol | 3.6.1.19, 3.6.1.23 | spsc:E2P86_09870 or sphn:BV902_05390 | -
rxn29956_c: 5'-Nucleotidase (Dump) | H2O + dUMP => Deoxyuridine + Phosphate | cytosol | 3.1.3.5 | bih:BIP78_1623 or sphe:GFH32_00080 or sht:KO02_10790 or ssm:Spirs_1043 or fpla:A4U99_16375 or sphz:E3D81_09740 or spsc:E2P86_09845 | -
rxn01800_c: Deoxycytidine aminohydrolase | H2O + H+ + Deoxycytidine <=> NH3 + Deoxyuridine | cytosol | 3.5.4.14, 3.5.4.5 | dau:Daud_2046 | -
rxn01518_c: ATP:deoxyuridine 5'-phosphotransferase | ATP + Deoxyuridine <=> ADP + H+ + dUMP | cytosol | 2.7.1.21 | spsc:E2P86_13950 | -
rxn32556_c: 5,10-Methylenetetrahydrofolate:dUMP C-methyltransferase | 5-10-Methylenetetrahydrofolate + dUMP => Dihydrofolate + dTMP | cytosol | 2.1.1.45 | smiz:4412673_01135 | -
rxn29955_c: 5'-nucleotidase (dTMP) | dTMP + H2O => Thymidine + Phosphate | cytosol | 3.1.3.35, 3.1.3.5 | bih:BIP78_1623 or sphe:GFH32_00080 or sht:KO02_10790 or ssm:Spirs_1043 or fpla:A4U99_16375 or sphz:E3D81_09740 or spsc:E2P86_09845 | -
rxn01143_c: ATP:thymidine 5'-phosphotransferase | Thymidine + ATP <=> dTMP + ADP + H+ | cytosol | 2.7.1.21 | spsc:E2P86_13950 | -
rxn01799_c: deoxyuridine:orthophosphate 2-deoxy-D-ribosyltransferase | Phosphate + Deoxyuridine <=> Uracil + deoxyribose-1-phosphate | cytosol | 2.4.2.1, 2.4.2.23, 2.4.2.3 | spsc:E2P86_00655 or spsc:E2P86_14345 | -
rxn01366_c: Uridine:Phosphate Alpha-D-Ribosyltransferase | Phosphate + Uridine <=> Uracil + Ribose 1-phosphate | cytosol | 2.4.2.2, 2.4.2.3 | spsc:E2P86_14345 | -
rxn01706_c: dUTP:cytidine 5'-phosphotransferase | dUTP + Cytidine <=> CMP + H+ + dUDP | cytosol | 2.7.1.48 | spsc:E2P86_06130 | -
rxn30431_c: 2'-Deoxyuridine 5'-diphosphate:oxidized-thioredoxin | trdrd + UDP <=> dUDP + trdox + H2O | cytosol | 1.17.4.1 | sphe:GFH32_14900 or spsc:E2P86_01545 or faa:HMPREF0389_01621 or pzi:CWO85_01355 | -
rxn33340_c: Dudp Phosphotransferase | ATP + dUDP <=> ADP + dUTP | cytosol | 2.7.4.6 | spsc:E2P86_01340 | -
rxn32758_c: Thioredoxin Reductase (Nadph) | NADPH + H+ + trdox <=> NADP + trdrd | cytosol | 1.6.4.5, 1.8.1.9 | sphz:E3D81_00260 or emt:CPZ25_015905 or goq:ACH46_10195 or msal:DSM43276_02439 or spsc:E2P86_13715 or mdx:BTO20_18380 or gbr:Gbro_0798 or goc:CXX93_12790 or mab:MAB_2739c or sphe:GFH32_04700 or spsc:E2P86_04305 or gcr:GcLGCM259_1545 or tfa:BW733_11380 or mgi:Mflv_0987 or tsm:ASU32_13775 or elm:ELI_0642 or mhas:MHAS_02123 or mmin:MMIN_38450 or git:C6V83_10585 | -
rxn28376_c: Cytidylate Kinase | ATP + H+ + dCMP <=> ADP + dCDP | cytosol | 2.7.4.14, 2.7.4.25 | spsc:E2P86_09985 | -
rxn01510_c: dGTP:cytidine 5'-phosphotransferase | dGTP + Cytidine <=> CMP + H+ + dGDP | cytosol | 2.7.1.48 | spsc:E2P86_06130 | -
rxn32982_c: Cytidine-5'-Monophosphate Phosphohydrolase | H2O + CMP => Cytidine + Phosphate | cytosol | 3.1.3.5, 3.1.3.91 | bih:BIP78_1623 or sphe:GFH32_00080 or sht:KO02_10790 or ssm:Spirs_1043 or fpla:A4U99_16375 or sphz:E3D81_09740 or spsc:E2P86_09845 | -
rxn00368_c: UTP:cytidine 5'-phosphotransferase | UTP + Cytidine <=> UDP + CMP + H+ | cytosol | 2.7.1.48 | spsc:E2P86_06130 | -
rxn00365_c: ATP:cytidine 5'-phosphotransferase | ATP + Cytidine <=> ADP + CMP + H+ | cytosol | 2.7.1.-, 2.7.1.213, 2.7.1.48 | spsc:E2P86_06130 or tlt:OCC_10494 | -
rxn00369_c: GTP:cytidine 5'-phosphotransferase | GTP + Cytidine <=> GDP + CMP + H+ | cytosol | 2.7.1.-, 2.7.1.48 | spsc:E2P86_06130 | -
rxn16149_c: 3-Hydroxypropionate:Nadp+ Oxidoreductase | Hydracrylic acid + NADP <=> 3-Oxopropanoate + NADPH + H+ | cytosol | 1.1.1.-, 1.1.1.298 | spsc:E2P86_05995 or rud:TH61_02195 | -
rxn15049_c: Cytidine-5'-Monophosphate Phosphoribohydrolase | H2O + CMP <=> Cytosine + alpha-D-Ribose 5-phosphate | cytosol | 3.2.2.10 | htr:EPV75_10390 | -
rxn33550_c: ATP:UDP phosphotransferase | ATP + UDP <=> ADP + UTP | cytosol | 2.7.4.6 | spsc:E2P86_01340 | -
rxn33242_c: CTP synthase | H2O + ATP + L-Glutamine + UTP => ADP + Phosphate + L-Glutamate + CTP + 2 H+ | cytosol | 6.3.4.2 | spsc:E2P86_03675 or hhm:BN341_18130 | -
rxn32981_c: ATP:CDP phosphotransferase | ATP + CDP <=> ADP + CTP | cytosol | 2.7.4.6 | spsc:E2P86_01340 | -
rxn00407_c: CTP aminohydrolase | H2O + CTP + H+ <=> NH3 + UTP | cytosol | 3.5.4.13 | sdj:NCTC13534_05337 | -
rxn32058_c: Utp:Ammonia Ligase (Adp-Forming) | ATP + NH3 + UTP => ADP + Phosphate + CTP + 2 H+ | cytosol | 6.3.4.2 | spsc:E2P86_03675 or hhm:BN341_18130 | -
rxn00107_c: Atp:2'-Deoxy-5-Hydroxymethylcytidine-5'-Diphosphate Phosphotransferase | 2'-Deoxy-5-hydroxymethylcytidine-5'-diphosphate + ATP <=> 2'-Deoxy-5-hydroxymethylcytidine-5'-triphosphate + ADP | cytosol | 2.7.4.6 | spsc:E2P86_01340 | -
rxn38244_c: ODCase | H+ + Orotidylic acid => CO2 + UMP | cytosol | 4.1.1.23 | sht:KO02_07875 | -
rxn16794_c: (Z)-3-ureidoacrylate-peracid amidohydrolase | (2Z)-3-(carbamoylamino)prop-2-eneperoxoic acid + H2O <=> (2Z)-3-aminoprop-2-eneperoxoic acid + H+ + Carbamate | cytosol | 3.5.1.-, 3.5.1.110 | abac:LuPra_02691 | -
rxn16826_c: Ureidoacrylate Amidohydrolase | (2Z)-3-(carbamoylamino)prop-2-enoate + H2O => (2Z)-3-aminoprop-2-enoate + H+ + Carbamate | cytosol | 3.5.1.110 | abac:LuPra_02691 | -
rxn27766_c: Cytidylate Kinase | ATP + CMP + H+ <=> ADP + CDP | cytosol | 2.7.4.14, 2.7.4.25 | spsc:E2P86_09985 | -
rxn29952_c: 5'-Nucleotidase (Dcmp) | dCMP + H2O => Deoxycytidine + Phosphate | cytosol | 3.1.3.-, 3.1.3.5 | bih:BIP78_1623 or sphe:GFH32_00080 or sht:KO02_10790 or ssm:Spirs_1043 or fpla:A4U99_16375 or sphz:E3D81_09740 or spsc:E2P86_09845 | -
rxn01220_c: ATP:deoxycitidine 5'-phosphotransferase | ATP + Deoxycytidine <=> ADP + H+ + dCMP | cytosol | 2.7.1.145, 2.7.1.74 | spsc:E2P86_09855 or tlt:OCC_10494 | -

Genes: spdr:G6053_03320, haxi:HAALTHF_04080n, spsc:E2P86_03830, spsc:E2P86_09870, sphn:BV902_05390, spsc:E2P86_04765, sphe:GFH32_14900, spsc:E2P86_01545, faa:HMPREF0389_01621, pzi:CWO85_01355, spsc:E2P86_07525, spsc:E2P86_10785, bih:BIP78_1623, sphe:GFH32_00080, sht:KO02_10790, ssm:Spirs_1043, fpla:A4U99_16375, sphz:E3D81_09740, spsc:E2P86_09845, sphz:E3D81_00260, emt:CPZ25_015905, goq:ACH46_10195, msal:DSM43276_02439, spsc:E2P86_13715, mdx:BTO20_18380, gbr:Gbro_0798, goc:CXX93_12790, mab:MAB_2739c, sphe:GFH32_04700, spsc:E2P86_04305, gcr:GcLGCM259_1545, tfa:BW733_11380, mgi:Mflv_0987, tsm:ASU32_13775, elm:ELI_0642, mhas:MHAS_02123, mmin:MMIN_38450, git:C6V83_10585, smiz:4412673_01135, spsc:E2P86_05995, rud:TH61_02195, spsc:E2P86_02525, spsc:E2P86_09985, spsc:E2P86_04760, spsc:E2P86_14855, smiz:4412673_00887, htr:EPV75_10390, dau:Daud_2046, spsc:E2P86_13950, spsc:E2P86_09855, tlt:OCC_10494, spsc:E2P86_03675, hhm:BN341_18130, spsc:E2P86_00655, spsc:E2P86_14345, spsc:E2P86_06130, spsc:E2P86_04290, stha:NCTC11429_04058, spsc:E2P86_01340, sht:KO02_07875, sdj:NCTC13534_05337, abac:LuPra_02691